Organism: Salibacterium halotolerans. Proteins placed by automatic annotation (unreviewed entries).

Member: cytochrome-c oxidase (EC 7.1.1.9). Genes: SAMN05518683_101117 (A0A1I5L6C9), SAMN05518683_10258 (A0A1I5M1I4)
  4 Fe(II)-[cytochrome c] + O2 + 8 H(+)(in) = 4 Fe(III)-[cytochrome c] + 2 H2O + 4 H(+)(out) [RHEA:11436]
Member. Genes: SAMN05518683_11139 (A0A1I5TQU3)
  2 a quinol + O2 = 2 a quinone + 2 H2O [RHEA:55376]

Pathway: oxidative phosphorylation (energy metabolism) in Salibacterium halotolerans.
